A KEGG organism pathway
Organism: Prunus mume (Japanese apricot) (Eukaryotes > Plants > Eudicots > Rose family)
Genes are placed on KEGG's reference pathway by orthology. The organism may not use every step.

Genes:
  103332824: eukaryotic translation initiation factor 2 subunit alpha-like [K03237]
  103338691: eukaryotic translation initiation factor 2 subunit beta [K03238]
  103327558: translation initiation factor eIF-2B subunit alpha [K03239]
  103318540: translation initiation factor eIF-2B subunit epsilon [K03240]
  103326903: translation initiation factor eIF-2B subunit gamma [K03241]
  103342278: eukaryotic translation initiation factor 2 subunit 3-like [K03242]
  103323906: translation initiation factor eIF-2B subunit beta [K03754]
  103344218: translation initiation factor eIF-2B subunit beta-like [K03754]
  103328051: heat shock 70 kDa protein, mitochondrial-like [K04043]
  103335798: LOW QUALITY PROTEIN: heat shock 70 kDa protein, mitochondrial [K04043]
  103321762: ruBisCO large subunit-binding protein subunit beta, chloroplastic [K04077; EC 5.6.1.7]
  103323829: chaperonin CPN60-2, mitochondrial [K04077; EC 5.6.1.7]
  CPN60ALPHA2 (103325450): chaperonin 60 subunit alpha 2, chloroplastic isoform X1 [K04077; EC 5.6.1.7]
  CPN60A (103325743): ruBisCO large subunit-binding protein subunit alpha [K04077; EC 5.6.1.7]
  HSP60-3A (103327704): chaperonin CPN60-like 2, mitochondrial [K04077; EC 5.6.1.7]
  103334552: chaperonin CPN60-2, mitochondrial-like [K04077; EC 5.6.1.7]
  CPN60BETA4 (103341988): chaperonin 60 subunit beta 4, chloroplastic isoform X1 [K04077; EC 5.6.1.7]
  103319045: heat shock protein 90-2 [K04079]
  103333719: heat shock protein 83 [K04079]
  103337563: heat shock protein 90-1-like [K04079]
  103318688: serine/threonine-protein phosphatase PP1 isozyme 2-like [K06269; EC 3.1.3.16]
  103324103: serine/threonine-protein phosphatase PP1 [K06269; EC 3.1.3.16]
  TOPP4 (103332536): serine/threonine-protein phosphatase PP1 isozyme 4 [K06269; EC 3.1.3.16]
  103337592: serine/threonine-protein phosphatase PP1 [K06269; EC 3.1.3.16]
  103342457: serine/threonine-protein phosphatase PP1-like [K06269; EC 3.1.3.16]
  103343642: serine/threonine-protein phosphatase PP1 isoform X1 [K06269; EC 3.1.3.16]
  TOR (103335031): LOW QUALITY PROTEIN: serine/threonine-protein kinase TOR [K07203; EC 2.7.11.1]
  103343577: regulatory-associated protein of TOR 1 [K07204]
  LOC103339351 (103339351): protein LST8 homolog isoform X1 [K08266]
  103323275: autophagy-related protein 8i [K08341]
  103324544: autophagy-related protein 8C-like [K08341]
  103326441: autophagy-related protein 8C [K08341]
  103327272: autophagy-related protein 8i-like isoform X1 [K08341]
  103329288: autophagy-related protein 8d-like [K08341]
  ATG8F (103337184): autophagy-related protein 8f [K08341]
  103339652: autophagy-related protein 8C-like [K08341]
  107880646: autophagy-related protein 8C-like [K08341]
  107880647: uncharacterized protein LOC107880647 [K08341]
  LON1 (103344549): LOW QUALITY PROTEIN: lon protease homolog 1, mitochondrial [K08675; EC 3.4.21.53]
  LOC103337817 (103337817): luminal-binding protein 5 [K09490; EC 5.6.1.10]
  BIP3 (103344590): luminal-binding protein 5 isoform X1 [K09490; EC 5.6.1.10]
  EMB2423 (103338014): telomere length regulation protein TEL2 homolog [K11137]
  trnfM-CAU (18668022): tRNA-Met [K14230]
  trnM-CAU (18668036): tRNA-Met [K14230]
  trnI-CAU (18668075): tRNA-Ile [K14230]
  GCN2 (103322420): eIF-2-alpha kinase GCN2 [K16196; EC 2.7.11.1]
  103325713: LOW QUALITY PROTEIN: uncharacterized protein LOC103325713 [K20403]
  103333298: uncharacterized protein LOC103333298 [K23010; EC 3.4.24.-]

The pathway described above: Integrated stress response (ISR) signaling pathway - Prunus mume (Japanese apricot)
KEGG pathway pmum04156
Class: Cellular Processes > Cell growth and death
